Fatty acids biosynthesis in Gloeomargaritales cyanobacterium VI4D9

Genome GCA_022206215.1 (Cyanobacteriota); 11 of 15 orthologous groups present.

- AccA, Acetyl-CoA carboxylase alpha subunit (COG0825; EC 6.4.1.2): LQF76_09050 (WAS04178.1, 323 aa)
- AccB, Biotin carboxyl carrier protein (COG0511): LQF76_00270 (WAS05361.1, 147 aa)
- AccC, Biotin carboxylase (COG0439; EC 6.3.4.14): LQF76_04895 (WAS06229.1, 499 aa)
- AccD, Acetyl-CoA carboxylase beta subunit (COG0777; EC 6.4.1.2): LQF76_04530 (WAS06160.1, 302 aa)
- FabD, Malonyl CoA-acyl carrier protein transacylase (COG0331; EC 2.3.1.39): LQF76_06575 (WAS06540.1, 287 aa)
- FabH, 3-oxoacyl-[acyl-carrier-protein] synthase III (COG0332; EC 2.3.1.41;EC 2.3.1.180): LQF76_09390 (WAS04243.1, 324 aa)
- FabG, 3-oxoacyl-[acyl-carrier-protein] reductase (COG1028; EC 1.1.1.100): LQF76_01625 (WAS05614.1, 391 aa), LQF76_09325 (WAS04231.1, 245 aa), LQF76_15055 (WAS05306.1, 234 aa)
- FabA, 3-hydroxymyristoyl/3-hydroxydecanoyl-[acyl carrier protein] dehydratase (COG0764; EC 4.2.1.59): LQF76_05425 (WAS06324.1, 145 aa)
- FabI, Enoyl-[acyl-carrier-protein] reductase (COG0623; EC 1.3.1.9): LQF76_01660 (WAS05621.1, 263 aa)
- FabB, 3-oxoacyl-[acyl-carrier-protein] synthase (COG0304; EC 2.3.1.41): LQF76_00410 (WAS05387.1, 415 aa), LQF76_08850 (WAS04142.1, 370 aa)
- AcpP, Acyl carrier protein (COG0236): LQF76_00415 (WAS05388.1, 82 aa)
Not found in this genome: PaaJ (COG0183), FadB (COG1250), CaiD (COG1024), CaiA (COG1960)
